Arginine and proline metabolism in Bellilinea caldifistulae GOMI 1
Subsystem of EMBL GEMs Bellilinea caldifistulae GOMI 1, a genome-scale metabolic model of Bellilinea caldifistulae GOMI 1. It holds 31 reactions and 23 genes.
The model file names no subsystems; reactions are grouped by the subsystem or pathway that their identifiers have in BiGG, VMH, KEGG or MetaCyc, so a group may be only a fragment of its pathway.

reaction | equation | compartment | EC | gene rule | PMID
Adenosylmethionine decarboxylase | S-Adenosyl-L-methionine + H+ → S-Adenosylmethioninamine + CO2 | cytosol | 4.1.1.50 | WP_082149215.1 | -
Spermidine synthase | S-Adenosylmethioninamine + Putrescine → 5-Methylthioadenosine + H+ + Spermidine | cytosol | 2.5.1.16 | WP_082149216.1 | -
Methylthioadenosine nucleosidase | 5-Methylthioadenosine + H2O → 5-Methylthio-D-ribose + Adenine | cytosol | 3.2.2.9 | WP_061914425.1 | -
5-methylthioribose kinase | 5-Methylthio-D-ribose + ATP → ADP + H+ + 5-Methylthio-5-deoxy-D-ribose 1-phosphate | cytosol | 2.7.1.100 | - | -
5-methylthioribose-1-phosphate isomerase | 5-Methylthio-5-deoxy-D-ribose 1-phosphate ⇌ 5-Methylthio-5-deoxy-D-ribulose 1-phosphate | cytosol | 5.3.1.23 | WP_061916982.1 | -
5-Methylthio-5-deoxy-D-ribulose 1-phosphate dehydratase | 5-Methylthio-5-deoxy-D-ribulose 1-phosphate → H2O + 2,3-diketo-5-methylthio-1-phosphopentane | cytosol | 4.2.1.109 | - | -
2,3-diketo-5-methylthio-1-phosphopentane degradation reaction | H2O + O2 + 2,3-diketo-5-methylthio-1-phosphopentane → Formate + 2 H+ + Phosphate + 2-keto-4-methylthiobutyrate | cytosol | - | - | -
2-keto-4-methylthiobutyrate transamination | L-Glutamate + 2-keto-4-methylthiobutyrate → 2-Oxoglutarate + L-Methionine | cytosol | 2.6.1.5, 2.6.1.57 | WP_082148885.1 | -
4-aminobutyrate transaminase | 4-Aminobutanoate + 2-Oxoglutarate → L-Glutamate + Succinic semialdehyde | cytosol | 2.6.1.19 | WP_061918000.1 | -
N-acetylglutamate synthase | Acetyl-CoA + L-Glutamate → N-Acetyl-L-glutamate + CoA + H+ | cytosol | 2.3.1.1 | - | -
Acetylglutamate kinase | N-Acetyl-L-glutamate + ATP → N-Acetyl-L-glutamyl 5-phosphate + ADP | cytosol | 2.7.2.8 | WP_061912811.1 | -
N-acetyl-g-glutamyl-phosphate reductase | N-Acetyl-L-glutamate 5-semialdehyde + NADP+ + Phosphate ⇌ N-Acetyl-L-glutamyl 5-phosphate + H+ + NADPH | cytosol | 1.2.1.38 | WP_061912810.1 | -
Acetylornithine transaminase | N2-Acetyl-L-ornithine + 2-Oxoglutarate ⇌ N-Acetyl-L-glutamate 5-semialdehyde + L-Glutamate | cytosol | 2.6.1.11 | WP_061912812.1 or WP_061918970.1 | -
N-acetylornithine deacetylase | N-Acetyl-L-glutamate 5-semialdehyde + H2O → Acetate + L-Glutamate 5-semialdehyde | cytosol | - | WP_061912813.1 | -
L-glutamate 5-semialdehyde dehydratase (spontaneous) | L-Glutamate 5-semialdehyde → 1-Pyrroline-5-carboxylate + H+ + H2O | cytosol | - | none (spontaneous) | -
1-pyrroline-5-carboxylate dehydrogenase | 1-Pyrroline-5-carboxylate + 2 H2O + NAD+ → L-Glutamate + H+ + NADH | cytosol | 1.5.1.12 | WP_061913533.1 | -
Glutamate 5-kinase | ATP + L-Glutamate → ADP + L-Glutamate 5-phosphate | cytosol | 2.7.2.11 | WP_061916423.1 | -
Glutamate-5-semialdehyde dehydrogenase | L-Glutamate 5-phosphate + H+ + NADPH → L-Glutamate 5-semialdehyde + NADP+ + Phosphate | cytosol | 1.2.1.41 | WP_062158767.1 | -
Pyrroline-5-carboxylate reductase | 1-Pyrroline-5-carboxylate + 2 H+ + NADPH → NADP+ + L-Proline | cytosol | 1.5.1.2 | WP_061918098.1 | -
Proline dehydrogenase | FAD + L-Proline → 1-Pyrroline-5-carboxylate + FADH2 + H+ | cytosol | 1.5.99.8 | WP_061913533.1 or WP_061914855.1 | -
Pyrroline-5-carboxylate reductase(nadh) | 1-Pyrroline-5-carboxylate + 2 H+ + NADH → NAD+ + L-Proline | cytosol | 1.5.99.8 | WP_061918098.1 | -
Ornithine transaminase | 2-Oxoglutarate + Ornithine → L-Glutamate + L-Glutamate 5-semialdehyde | cytosol | 2.6.1.13 | WP_061912812.1 or WP_061916199.1 | -
Putrescine Transaminase | 2-Oxoglutarate + Putrescine → 4-Aminobutanal + L-Glutamate | cytosol | 2.6.1.82 | WP_061918000.1 | -
Aminobutyraldehyde dehydrogenase | 4-Aminobutanal + H2O + NAD+ → 4-Aminobutanoate + 2 H+ + NADH | cytosol | 1.2.1.3 | - | -
2,3-diketo-5-methylthio-1-phosphopentane degradation reaction | 3 H2O + 2 NAD+ + 2,3-diketo-5-methylthio-1-phosphopentane → Formate + 4 H+ + 2 NADH + Phosphate + 2-keto-4-methylthiobutyrate | cytosol | - | - | -
5  methylthioadenosine phosphorylase | 5-Methylthioadenosine + Phosphate → Adenine + 5-Methylthio-5-deoxy-D-ribose 1-phosphate | cytosol | 2.4.2.28 | WP_061914688.1 | -
Carbamoyl-phosphate synthase (glutamine-hydrolysing) | 2 ATP + L-Glutamine + H2O + Bicarbonate → 2 ADP + Carbamoyl phosphate + L-Glutamate + 2 H+ + Phosphate | cytosol | 6.3.5.5 | WP_061912844.1 | -
Ornithine carbamoyltransferase | Carbamoyl phosphate + Ornithine ⇌ L-Citrulline + H+ + Phosphate | cytosol | 2.1.3.3 | WP_061916201.1 | -
Argininosuccinate synthase | L-Aspartate + ATP + L-Citrulline → AMP + N(omega)-(L-Arginino)succinate + H+ + Diphosphate | cytosol | 6.3.4.5 | WP_061917102.1 or WP_061917105.1 | -
Argininosuccinate lyase | N(omega)-(L-Arginino)succinate ⇌ L-Arginine + Fumarate | cytosol | 4.3.2.1 | WP_061917105.1 | -
Ornithine Decarboxylase | H+ + Ornithine → CO2 + Putrescine | cytosol | 4.1.1.17 | WP_061913503.1 | -

Genes: WP_061918000.1, WP_061912811.1, WP_061912812.1, WP_061918970.1, WP_082149215.1, WP_061912810.1, WP_061917105.1, WP_061917102.1, WP_061912844.1, WP_062158767.1, WP_061916423.1, WP_061914425.1, WP_061914688.1, WP_061916982.1, WP_061912813.1, WP_061916201.1, WP_061913503.1, WP_061916199.1, WP_061913533.1, WP_061918098.1, WP_061914855.1, WP_082149216.1, WP_082148885.1